One subsystem of EMBL GEMs Roseibacterium elongatum DSM 19469 DFL 43, a genome-scale metabolic model of Roseibacterium elongatum DSM 19469 DFL 43: 9 reactions and 12 genes.
The model file names no subsystems; reactions are grouped by the subsystem or pathway that their identifiers have in BiGG, VMH, KEGG or MetaCyc, so a group may be only a fragment of its pathway.

- Coenzyme A + S Succinyldihydrolipoamide → Succinyl-CoA + Dihydrolipoamide in the cytosol. Oxoglutarate dehydrogenase (dihydrolipoamide S-succinyltransferase) (EC 2.3.1.61), encoded by WP_025311914.1.
- ATP + Coenzyme A + Succinate ⇌ ADP + Phosphate + Succinyl-CoA in the cytosol. Succinyl-CoA synthetase (ADP-forming) (EC 6.2.1.5), encoded by (WP_025311910.1 and WP_025311911.1) or (WP_025311911.1 and WP_025312375.1).
- Fumarate + H2O ⇌ L-Malate in the cytosol. Fumarase (EC 4.2.1.2), encoded by WP_025312756.1.
- L-Malate + Nicotinamide adenine dinucleotide ⇌ H+ + Nicotinamide adenine dinucleotide - reduced + Oxaloacetate in the cytosol. Malate dehydrogenase (EC 1.1.1.37), encoded by WP_025310600.1 or WP_025311907.1.
- Acetyl-CoA + H2O + Oxaloacetate → Citrate + Coenzyme A + H+ in the cytosol. Citrate synthase (EC 2.3.3.3), encoded by WP_025313081.1.
- Citrate ⇌ Isocitrate in the cytosol. Aconitase (EC 4.2.1.3), encoded by WP_025312272.1 or WP_025313175.1.
- Cis-Aconitate + H2O ⇌ Isocitrate in the cytosol. Aconitase (half-reaction B, Isocitrate hydro-lyase) (EC 4.2.1.3), encoded by WP_025312272.1 or WP_025313175.1.
- Isocitrate + Nicotinamide adenine dinucleotide phosphate ⇌ 2-Oxoglutarate + CO2 + Nicotinamide adenine dinucleotide phosphate - reduced in the cytosol. Isocitrate dehydrogenase (NADP) (EC 1.1.1.42), encoded by WP_025311582.1 or WP_025312986.1.
- Citrate ⇌ Cis-Aconitate + H2O in the cytosol. Aconitase (half-reaction A, Citrate hydro-lyase) (EC 4.2.1.3), encoded by WP_025312272.1 or WP_025313175.1.

Subsystem: Citric Acid Cycle